MapMan bin: Cell wall organisation > cutin and suberin > export > wax lipid exporter (CER5)
Species: Asparagus officinalis
Database: MapMan bin assignment (PLAZA 5.0)
Identifier: 21.9.4.2
Parent bin: Cell wall organisation > cutin and suberin > export

Genes assigned to this bin (1):
- evm.TU.AsparagusV1_02.1831.V1.1
